Pathway: Lipoic acid metabolism - Candidatus Methanomassiliicoccus intestinalis Issoire-Mx1
KEGG pathway mer00785
Organism: Candidatus Methanomassiliicoccus intestinalis Issoire-Mx1 (Prokaryotes > Archaea > Thermoplasmatota > Methanomassiliicoccus)
Derived from the reference map by orthology, which does not show that the pathway is active here.
Class: Metabolism > Metabolism of cofactors and vitamins

[Reactions]
  [Glycine cleavage system H]-N6-octanoyl-L-lysine <=> Dihydrolipoylprotein (R12691). Catalysed by lipoyl synthase: MMINT_19380.
  (R)-Lipoate => Lipoyl-AMP. ATP + (R)-Lipoate <=> Diphosphate + Lipoyl-AMP (R07770, EC 6.3.1.20). Catalysed by lipoate---protein ligase: MMINT_02900.
  Octanoic acid => [Lipoyl-carrier protein E2]-N6-octanoyl-L-lysine. ATP + Octanoic acid + Lipoyl-carrier protein E2 <=> [Lipoyl-carrier protein E2]-N6-octanoyl-L-lysine + AMP + Diphosphate (R12429, EC 6.3.1.20). Catalysed by lipoate---protein ligase: MMINT_02900.
  (R)-Lipoate => Lipoylprotein. ATP + (R)-Lipoate + Glycine cleavage system H <=> Lipoylprotein + AMP + Diphosphate (R12433, EC 6.3.1.20). Catalysed by lipoate---protein ligase: MMINT_02900.
  Dihydrolipoate => Dihydrolipoyl-AMP. ATP + Dihydrolipoate <=> Dihydrolipoyl-AMP + Diphosphate (R12434). Catalysed by lipoate---protein ligase: MMINT_02900.
  (R)-Lipoate => Enzyme N6-(lipoyl)lysine. ATP + (R)-Lipoate + Lipoyl-carrier protein E2 <=> Enzyme N6-(lipoyl)lysine + AMP + Diphosphate (R12449, EC 6.3.1.20). Catalysed by lipoate---protein ligase: MMINT_02900.

[Other genes on the map]
  MMINT_06100: glycine cleavage system H protein [K02437]

[Modules complete in this genome]
  Pyruvate oxidation, pyruvate => acetyl-CoA (M00307)
